Path2Models BMID000000142422: Phenylalanine metabolism
Organism: Brucella suis biovar 1 (strain 1330)
10 reactions and 14 genes.
The model assigns no subsystems; reactions are grouped by the KEGG pathway of their KEGG reaction, so a group may be only a fragment of its pathway. Arrows are two-way because the pipeline did not curate directions.

reaction | equation | compartment | EC | gene rule | PMID
L-Phenylalanine:2-oxoglutarate aminotransferase | 2-oxoglutarate + L-phenylalanine ⇌ keto-phenylpyruvate + L-glutamate | intracellular | 2.6.1.1, 2.6.1.24, 2.6.1.42, 2.6.1.5, 2.6.1.57, 2.6.1.58, 2.6.1.60, 2.6.1.7, 2.6.1.9 | BS1330_I0631 or BS1330_I1981 or BS1330_I1489 | -
D-Phenylalanine:2-oxoglutarate aminotransferase | 2-oxoglutarate + D-phenylalanine zwitterion ⇌ keto-phenylpyruvate + D-glutamate | intracellular | 2.6.1.21 | BS1330_II0926 | -
D-phenylalanine:acceptor oxidoreductase (deaminating) | H2O + D-phenylalanine zwitterion + an oxidized electron acceptor ⇌ NH4(+) + keto-phenylpyruvate + AH2 | intracellular | 1.4.99.1 | BS1330_II0624 or BS1330_II0916 | -
2-phenylacetamide amidohydrolase | H(+) + H2O + 2-phenylacetamide ⇌ H(+) + NH4(+) + phenylacetate | intracellular | 3.5.1.4 | BS1330_II0098 or BS1330_II1095 | -
L-phenylalanine:NAD+ oxidoreductase (deaminating) | H2O + NAD(+) + L-phenylalanine ⇌ H(+) + NADH(2-) + NH4(+) + keto-phenylpyruvate | intracellular | 1.4.1.20, 1.4.1.9 | BS1330_I0631 or BS1330_I1489 or BS1330_I1981 | -
(S)-3-hydroxyacyl-CoA:NAD+ oxidoreductase | H(+) + NADH(2-) + 3-oxoadipyl-CoA(5-) ⇌ 3-hydroxyadipyl-CoA + NAD(+) | intracellular | 1.1.1.157, 1.1.1.35 | BS1330_I1963 or BS1330_II0220 or BS1330_II1078 or BS1330_II0786 | -
(3S)-3-hydroxyacyl-CoA hydro-lyase | H2O + 2,3-didehydroadipoyl-CoA ⇌ 3-hydroxyadipyl-CoA | intracellular | 4.2.1.17 | BS1330_I2178 or BS1330_II0786 | -
L-Phenylalanine:oxygen oxidoreductase (deaminating) | H2O + dioxygen + L-phenylalanine ⇌ NH4(+) + keto-phenylpyruvate + hydrogen peroxide | intracellular | 1.4.3.2 | BS1330_I0631 or BS1330_I1489 or BS1330_I1981 | -
L-phenylalanine:pyruvate aminotransferase | pyruvate + L-phenylalanine ⇌ keto-phenylpyruvate + L-alanine zwitterion | intracellular | 2.6.1.58 | BS1330_I0631 or BS1330_I1489 or BS1330_I1981 | -
N-Benzoylglycine amidohydrolase | benzoate + glycine ⇌ N-benzoylglycine + H2O | intracellular | 3.5.1.32 | BS1330_I2031 | -